Nitrate reduction (denitrification) in Paraburkholderia acidiphila

Class: Nitrogen metabolism. Proteins placed by automatic annotation (unreviewed entries).

Sub-pathway: dinitrogen from nitrate
Step 4 of 4: nitrous-oxide reductase (EC 1.7.2.4). Genes: nosZ (FAZ97_19560, A0A7Z2G8G2)
  N2 + 2 Fe(III)-[cytochrome c] + H2O = nitrous oxide + 2 Fe(II)-[cytochrome c] + 2 H(+) [RHEA:43108]
